One subsystem of EMBL GEMs Brevundimonas viscosa CGMCC 1 10683, a genome-scale metabolic model of Brevundimonas viscosa CGMCC 1 10683: 9 reactions and 9 genes.
The model file names no subsystems; reactions are grouped by the subsystem or pathway that their identifiers have in BiGG, VMH, KEGG or MetaCyc, so a group may be only a fragment of its pathway.

1. D-serine dehydrogenase
   NADP+ + D-Serine ⇌ 2-Aminomalonate semialdehyde + H+ + NADPH  (cytosol)
   Genes: WP_092307569.1

2. L-serine dehydrogenase, EC 1.1.1.276
   NADP+ + L-Serine ⇌ 2-Aminomalonate semialdehyde + H+ + NADPH  (cytosol)
   Genes: WP_092307569.1

3. Phosphoglycerate dehydrogenase, EC 1.1.1.95
   3-Phospho-D-glycerate + NAD+ → 3-Phosphohydroxypyruvate + H+ + NADH  (cytosol)
   Genes: WP_092311705.1 or WP_092312071.1

4. Phosphoserine transaminase, EC 2.6.1.52
   3-Phosphohydroxypyruvate + L-Glutamate → 2-Oxoglutarate + O-Phospho-L-serine  (cytosol)
   Genes: WP_092311015.1

5. Phosphoserine phosphatase (L-serine), EC 3.1.3.3
   H2O + O-Phospho-L-serine → Phosphate + L-Serine  (cytosol)
   Genes: WP_092312015.1

6. Glycine hydroxymethyltransferase, reversible, EC 2.1.2.1
   L-Serine + 5,6,7,8-Tetrahydrofolate ⇌ Glycine + H2O + 5,10-Methylenetetrahydrofolate  (cytosol)
   Genes: WP_092308492.1

7. Glycine C-acetyltransferase, EC 2.3.1.37
   Acetyl-CoA + Glycine ⇌ L-2-Amino-3-oxobutanoate + CoA  (cytosol)
   Genes: WP_092308988.1

8. L-serine deaminase, EC 4.3.1.19
   L-Serine → Ammonium + Pyruvate  (cytosol)
   Genes: WP_092312580.1

9. L-threonine dehydrogenase, EC 1.1.1.103
   NAD+ + L-Threonine → L-2-Amino-3-oxobutanoate + H+ + NADH  (cytosol)
   Genes: WP_092308985.1

Genes: WP_092307569.1, WP_092308492.1, WP_092308988.1, WP_092311705.1, WP_092312071.1, WP_092311015.1, WP_092312015.1, WP_092312580.1, WP_092308985.1

Subsystem: Glycine and Serine Metabolism